# Chromatin organisation > nucleosome remodeling > SWR1 chromatin remodeling complex > component SWC6

Organism: Selaginella moellendorffii
Source: MapMan bin assignment (PLAZA 5.0)

Genes assigned to this bin (1):
- SMO134G0149

Identifier: 12.4.4.3
Parent bin: Chromatin organisation > nucleosome remodeling > SWR1 chromatin remodeling complex
